Organism: Bermanella marisrubri. Proteins placed by automatic annotation (unreviewed entries).

Sub-pathway: lipid IV(A) from (3R)-3-hydroxytetradecanoyl-[acyl-carrier-protein] and UDP-N-acetyl-alpha-D-glucosamine
Step 1 of 6: acyl-[acyl-carrier-protein]--UDP-N-acetylglucosamine O-acyltransferase (EC 2.3.1.129). Genes: lpxA (RED65_04065, Q1N1W2)
  a (3R)-hydroxyacyl-[ACP] + UDP-N-acetyl-alpha-D-glucosamine = a UDP-3-O-[(3R)-3-hydroxyacyl]-N-acetyl-alpha-D-glucosamine + holo-[ACP] [RHEA:67812]
Step 4 of 6: UDP-2,3-diacylglucosamine diphosphatase (EC 3.6.1.54). Genes: lpxH (RED65_00590, Q1N566)
  UDP-2-N,3-O-bis[(3R)-3-hydroxytetradecanoyl]-alpha-D-glucosamine + H2O = 2-N,3-O-bis[(3R)-3-hydroxytetradecanoyl]-alpha-D-glucosaminyl 1-phosphate + UMP + 2 H(+) [RHEA:25213]
Step 6 of 6: tetraacyldisaccharide 4'-kinase (EC 2.7.1.130). Genes: lpxK (RED65_01110, Q1N4W2)
  a lipid A disaccharide + ATP = a lipid IVA + ADP + H(+) [RHEA:67840]

Pathway: lipid IV(A) biosynthesis (glycolipid biosynthesis) in Bermanella marisrubri.
